Organism: Vaccinium macrocarpon
Source: MapMan bin assignment (PLAZA 5.0)

Genes assigned to this bin (1):
- vmacro10312

MapMan bin: Cell cycle organisation > DNA replication > maturation > ribonuclease H2 complex > subunit A
Identifier: 13.2.4.1.1
Parent bin: Cell cycle organisation > DNA replication > maturation > ribonuclease H2 complex
